Organism: Nitrosopumilus maritimus SCM1, genome GCF_000018465.1 (Nitrososphaerota); 17 of 20 orthologous groups of one pathway present.

- PurF, Glutamine phosphoribosylpyrophosphate amidotransferase (COG0034; EC 2.4.2.14): NMAR_RS04175 (WP_012215164.1, 489 aa)
  5-phospho-beta-D-ribosylamine + L-glutamate + diphosphate = 5-phospho-alpha-D-ribose 1-diphosphate + L-glutamine + H2O
- PurD, Phosphoribosylamine-glycine ligase (COG0151; EC 6.3.4.13): NMAR_RS05995 (WP_148680143.1, 420 aa)
  5-phospho-beta-D-ribosylamine + glycine + ATP = N(1)-(5-phospho-beta-D-ribosyl)glycinamide + ADP + phosphate + H(+)
- PurN, Folate-dependent phosphoribosylglycinamide formyltransferase (COG0299; EC 2.1.2.2): NMAR_RS05970 (WP_148680142.1, 205 aa)
  N(1)-(5-phospho-beta-D-ribosyl)glycinamide + (6R)-10-formyltetrahydrofolate = N(2)-formyl-N(1)-(5-phospho-beta-D-ribosyl)glycinamide + (6S)-5,6,7,8-tetrahydrofolate + H(+)
- PurU, Formyltetrahydrofolate hydrolase (COG0788; EC 3.5.1.10): NMAR_RS01170 (WP_012214606.1, 289 aa)
  (6R)-10-formyltetrahydrofolate + H2O = (6S)-5,6,7,8-tetrahydrofolate + formate + H(+)
- PurL1, Phosphoribosylformylglycinamidine (FGAM) synthase, synthetase domain (COG0046; EC 6.3.5.3): NMAR_RS04170 (WP_012215163.1, 721 aa)
  N(2)-formyl-N(1)-(5-phospho-beta-D-ribosyl)glycinamide + L-glutamine + ATP + H2O = 2-formamido-N(1)-(5-O-phospho-beta-D-ribosyl)acetamidine + L-glutamate + ADP + phosphate + H(+)
- PurL2, Phosphoribosylformylglycinamidine (FGAM) synthase, glutamine amidotransferase domain (COG0047; EC 6.3.5.3): NMAR_RS04165 (WP_012215162.1, 228 aa)
  N(2)-formyl-N(1)-(5-phospho-beta-D-ribosyl)glycinamide + L-glutamine + ATP + H2O = 2-formamido-N(1)-(5-O-phospho-beta-D-ribosyl)acetamidine + L-glutamate + ADP + phosphate + H(+)
- PurS, Phosphoribosylformylglycinamidine (FGAM) synthase, PurS subunit (COG1828; EC 6.3.5.3): NMAR_RS04155 (WP_012215160.1, 86 aa)
  N(2)-formyl-N(1)-(5-phospho-beta-D-ribosyl)glycinamide + L-glutamine + ATP + H2O = 2-formamido-N(1)-(5-O-phospho-beta-D-ribosyl)acetamidine + L-glutamate + ADP + phosphate + H(+)
- PurM, Phosphoribosylaminoimidazole (AIR) synthetase (COG0150; EC 6.3.3.1): NMAR_RS03115 (WP_012214965.1, 340 aa)
  2-formamido-N(1)-(5-O-phospho-beta-D-ribosyl)acetamidine + ATP = 5-amino-1-(5-phospho-beta-D-ribosyl)imidazole + ADP + phosphate + H(+)
- PurK, Phosphoribosylaminoimidazole carboxylase (NCAIR synthetase) (COG0026; EC 6.3.4.18): NMAR_RS04520 (WP_012215229.1, 380 aa)
  5-amino-1-(5-phospho-beta-D-ribosyl)imidazole + hydrogencarbonate + ATP = 5-carboxyamino-1-(5-phospho-D-ribosyl)imidazole + ADP + phosphate + 2 H(+)
- PurE, Phosphoribosylcarboxyaminoimidazole (NCAIR) mutase (COG0041; EC 5.4.99.18): NMAR_RS04525 (WP_012215230.1, 191 aa)
  5-carboxyamino-1-(5-phospho-D-ribosyl)imidazole + H(+) = 5-amino-1-(5-phospho-D-ribosyl)imidazole-4-carboxylate
- PurC, Phosphoribosylaminoimidazole-succinocarboxamide (SAICAR) synthase (COG0152; EC 6.3.2.6): NMAR_RS04190 (WP_012215167.1, 274 aa)
  5-amino-1-(5-phospho-D-ribosyl)imidazole-4-carboxylate + L-aspartate + ATP = (2S)-2-[5-amino-1-(5-phospho-beta-D-ribosyl)imidazole-4-carboxamido]succinate + ADP + phosphate + 2 H(+)
- PurB, Adenylosuccinate lyase (COG0015; EC 4.3.2.2): NMAR_RS07795 (WP_012215838.1, 453 aa)
  (1) N(6)-(1,2-dicarboxyethyl)-AMP = fumarate + AMP. (2) (2S)-2-[5-amino-1-(5-phospho-beta-D-ribosyl)imidazole-4-carboxamido]succinate = 5-amino-1-(5-phospho-beta-D-ribosyl)imidazole-4-carboxamide + fumarate
- PurP, Phosphoribosylaminoimidazolecarboxamide-formate ligase (FAICAR synthetase) (COG1759; EC 6.3.4.23): NMAR_RS04120 (WP_012215153.1, 363 aa), NMAR_RS04665 (WP_012215255.1, 341 aa)
  5-amino-1-(5-phospho-beta-D-ribosyl)imidazole-4-carboxamide + formate + ATP = 5-formamido-1-(5-phospho-D-ribosyl)imidazole-4-carboxamide + ADP + phosphate
- PurA, Adenylosuccinate synthase (COG0104; EC 6.3.4.4): NMAR_RS07595 (WP_012215803.1, 333 aa)
  IMP + L-aspartate + GTP = N(6)-(1,2-dicarboxyethyl)-AMP + GDP + phosphate + 2 H(+)
- GuaB, IMP dehydrogenase/GMP reductase (COG0516; EC 1.1.1.205): NMAR_RS08405 (WP_012215952.1, 476 aa)
  IMP + NAD(+) + H2O = XMP + NADH + H(+)
- GuaA1, GMP synthase, glutamine amidotransferase domain (COG0518; EC 6.3.5.2): NMAR_RS00350 (WP_012214455.1, 180 aa), NMAR_RS07010 (WP_012215693.1, 227 aa), NMAR_RS08425 (WP_012215956.1, 507 aa)
  XMP + L-glutamine + ATP + H2O = GMP + L-glutamate + AMP + diphosphate + 2 H(+)
- GuaA2, GMP synthase, PP-ATPase domain/subunit (COG0519; EC 6.3.5.2): NMAR_RS08425 (WP_012215956.1, 507 aa)
  XMP + L-glutamine + ATP + H2O = GMP + L-glutamate + AMP + diphosphate + 2 H(+)
Not found in this genome: PurT (COG0027), PurH (COG0138), PurO (COG3363)

Pathway or system: Purine biosynthesis.
